One subsystem of EMBL GEMs Renibacterium salmoninarum ATCC 33209, a genome-scale metabolic model of Renibacterium salmoninarum ATCC 33209: 30 reactions and 22 genes.
The model file names no subsystems; reactions are grouped by the subsystem or pathway that their identifiers have in BiGG, VMH, KEGG or MetaCyc, so a group may be only a fragment of its pathway.

- 4-Aminobutanoate [extracellular space] + H+ [extracellular space] <=> 4-Aminobutanoate [cytosol] + H+ [cytosol]. 4 aminobutyrate reversible transport in via proton symport, encoded by WP_012244928.1 or WP_041684884.1.
- Acetoacetate [extracellular space] + H+ [extracellular space] <=> Acetoacetate [cytosol] + H+ [cytosol]. Acetoacetate transport via proton symport, no gene assigned.
- Acetaldehyde [extracellular space] <=> Acetaldehyde [cytosol]. Acetaldehyde reversible transport, spontaneous (no gene).
- L-Alanine [extracellular space] + H+ [extracellular space] <=> L-Alanine [cytosol] + H+ [cytosol]. L alanine reversible transport via proton symport, encoded by WP_012245433.1.
- L-Arginine [extracellular space] + H+ [extracellular space] => L-Arginine [cytosol] + H+ [cytosol]. L arganine reversible transport via proton symport, encoded by WP_012245287.1.
- Benzoate [extracellular space] <=> Benzoate [cytosol]. Benzoate transport (diffusion), spontaneous (no gene).
- Choline [extracellular space] + H+ [extracellular space] <=> Choline [cytosol] + H+ [cytosol]. Choline transport via proton symport, no gene assigned.
- CO2 [extracellular space] <=> CO2 [cytosol]. CO2 transporter via diffusion, spontaneous (no gene).
- Cytidine [extracellular space] + Sodium [extracellular space] => Cytidine [cytosol] + Sodium [cytosol]. Cytidine transport in via sodium symport, no gene assigned.
- Deoxyadenosine [extracellular space] + H+ [extracellular space] => Deoxyadenosine [cytosol] + H+ [cytosol]. Deoxyadenosine transport in via proton symport, encoded by WP_012245291.1.
- Ethanolamine [extracellular space] <=> Ethanolamine [cytosol]. Ethanolamine transport via diffusion  extracellular, no gene assigned.
- D-Glyceraldehyde [extracellular space] <=> D-Glyceraldehyde [cytosol]. Glyceraldehyde facilitated diffusion, encoded by WP_041684615.1.
- Glycolate [extracellular space] + H+ [extracellular space] <=> Glycolate [cytosol] + H+ [cytosol]. Glycolate transport via proton symport, reversible, no gene assigned.
- Glycerol [cytosol] <=> Glycerol [extracellular space]. Glycerol transport via channel, encoded by WP_041684615.1.
- Glycine [extracellular space] + H+ [extracellular space] <=> Glycine [cytosol] + H+ [cytosol]. Glycine reversible transport via proton symport, encoded by WP_012245433.1.
- Guanosine [extracellular space] + H+ [extracellular space] => Guanosine [cytosol] + H+ [cytosol]. Guanosine transport in via proton symport, encoded by WP_012245291.1.
- H2O [extracellular space] <=> H2O [cytosol]. H2O transport via diffusion, encoded by WP_012244410.1 (can also be spontaneous).
- Hydrogen sulfide [extracellular space] <=> Hydrogen sulfide [cytosol]. H2St, spontaneous (no gene).
- H+ [extracellular space] + Potassium [extracellular space] => H+ [cytosol] + Potassium [cytosol]. Potassium reversible transport  via proton symport, encoded by WP_012246106.1 or WP_080503769.1 or (WP_012246105.1 and WP_012246106.1).
- Sodium [cytosol] + H+ [extracellular space] => H+ [cytosol] + Sodium [extracellular space]. Sodium proton antiporter  HNA is 11, encoded by WP_012245603.1 or WP_012245605.1 or WP_012245607.1 or WP_012245608.1 or WP_012246343.1 or WP_012246708.1 or WP_041684650.1.
- Ammonium [extracellular space] <=> Ammonium [cytosol]. Ammonia reversible transport, spontaneous (no gene).
- NMN [extracellular space] => NMN [cytosol]. NMN permease, encoded by WP_012245742.1.
- O2 [extracellular space] <=> O2 [cytosol]. O2 transport  diffusion, spontaneous (no gene).
- H+ [extracellular space] + Phosphate [extracellular space] <=> H+ [cytosol] + Phosphate [cytosol]. Phosphate reversible transport via symport, encoded by WP_012246531.1.
- H+ [extracellular space] + (R)-Pantothenate [extracellular space] <=> H+ [cytosol] + (R)-Pantothenate [cytosol]. Pantothenate reversible transport via proton symport, encoded by WP_012243994.1.
- Pyridoxine [extracellular space] <=> Pyridoxine [cytosol]. Pyridoxine transport via diffusion, no gene assigned.
- Spermidine [cytosol] + H+ [extracellular space] => H+ [cytosol] + Spermidine [extracellular space]. Spermidine transport out via proton antiport, encoded by WP_012245067.1.
- H+ [extracellular space] + Succinate [extracellular space] <=> H+ [cytosol] + Succinate [cytosol]. Succinate transport via proton symport, encoded by WP_041685682.1.
- Urea [extracellular space] <=> Urea [cytosol]. Urea transport via facilitate diffusion, encoded by WP_041684615.1.
- H+ [extracellular space] + Xanthosine [extracellular space] <=> H+ [cytosol] + Xanthosine [cytosol]. Xanthosine transport in via proton symport, encoded by WP_012245291.1.

Subsystem: Transport, extracellular